Iron-sulfur cluster biosynthesis in Ilyomonas limi

Class: Cofactor biosynthesis. Proteins placed by automatic annotation (unreviewed entries).

Member: cysteine desulfurase (EC 2.8.1.7). Genes: iscS (FC093_00265, A0A4U3LBZ6)
  (sulfur carrier)-H + L-cysteine = (sulfur carrier)-SH + L-alanine [RHEA:43892]
